L-histidine biosynthesis in Streptococcus merionis

Class: Amino-acid biosynthesis. Proteins placed by automatic annotation (unreviewed entries).

Sub-pathway: L-histidine from 5-phospho-alpha-D-ribose 1-diphosphate
Step 8 of 9: histidinol-phosphatase (EC 3.1.3.15). Genes: SAMEA4412692_01044 (A0A239SSL3)
  L-histidinol phosphate + H2O = L-histidinol + phosphate [RHEA:14465]
